Pathway: Aminoacyl-tRNA biosynthesis - Acidipropionibacterium jensenii
KEGG pathway aji00970
Organism: Acidipropionibacterium jensenii (Prokaryotes > Bacteria > Actinomycetota > Acidipropionibacterium)
Derived from the reference map by orthology, which does not show that the pathway is active here.
Only part of this genome's gene assignments is listed here.
Class: Genetic Information Processing > Translation

[Reactions]
- L-Tyrosine => L-Tyrosyl-tRNA(Tyr). ATP + L-Tyrosine + tRNA(Tyr) <=> AMP + Diphosphate + L-Tyrosyl-tRNA(Tyr) (R02918, EC 6.1.1.1). Catalysed by tyrosyl-tRNA synthetase: C0Z10_09590.
- L-Alanine => L-Alanyl-tRNA. ATP + L-Alanine + tRNA(Ala) <=> AMP + Diphosphate + L-Alanyl-tRNA (R03038, EC 6.1.1.7). Catalysed by alanyl-tRNA synthetase: C0Z10_06600.
- L-Arginine => L-Arginyl-tRNA(Arg). ATP + L-Arginine + tRNA(Arg) <=> AMP + Diphosphate + L-Arginyl-tRNA(Arg) (R03646, EC 6.1.1.19). Catalysed by arginyl-tRNA synthetase: C0Z10_10965.
- L-Asparaginyl-tRNA(Asn) => L-Aspartyl-tRNA(Asn). L-Asparaginyl-tRNA(Asn) + L-Glutamate + Orthophosphate + ADP <=> L-Aspartyl-tRNA(Asn) + L-Glutamine + ATP + H2O (R04212, EC 6.3.5.6). Catalysed by aspartyl-tRNA(Asn)/glutamyl-tRNA(Gln) amidotransferase subunit A: C0Z10_06855; aspartyl-tRNA(Asn)/glutamyl-tRNA(Gln) amidotransferase subunit B: C0Z10_06850; aspartyl-tRNA(Asn)/glutamyl-tRNA(Gln) amidotransferase subunit C: C0Z10_06860.
- L-Cysteine => L-Cysteinyl-tRNA(Cys). ATP + L-Cysteine + tRNA(Cys) <=> AMP + Diphosphate + L-Cysteinyl-tRNA(Cys) (R03650, EC 6.1.1.16). Catalysed by cysteinyl-tRNA synthetase: C0Z10_10305.
- L-Glutamine => Glutaminyl-tRNA. ATP + L-Glutamine + tRNA(Gln) <=> AMP + Diphosphate + Glutaminyl-tRNA (R03652, EC 6.1.1.18). Catalysed by glutaminyl-tRNA synthetase: C0Z10_03025.
- Glutaminyl-tRNA => L-Glutamyl-tRNA(Gln). Glutaminyl-tRNA + L-Glutamate + Orthophosphate + ADP <=> L-Glutamyl-tRNA(Gln) + L-Glutamine + ATP + H2O (R03905, EC 6.3.5.7). Catalysed by aspartyl-tRNA(Asn)/glutamyl-tRNA(Gln) amidotransferase subunit A: C0Z10_06855; aspartyl-tRNA(Asn)/glutamyl-tRNA(Gln) amidotransferase subunit B: C0Z10_06850; aspartyl-tRNA(Asn)/glutamyl-tRNA(Gln) amidotransferase subunit C: C0Z10_06860.
- Glycine => Glycyl-tRNA(Gly). ATP + Glycine + tRNA(Gly) <=> AMP + Diphosphate + Glycyl-tRNA(Gly) (R03654, EC 6.1.1.14). Catalysed by glycyl-tRNA synthetase: C0Z10_07540.
- L-Histidine => L-Histidyl-tRNA(His). ATP + L-Histidine + tRNA(His) <=> AMP + Diphosphate + L-Histidyl-tRNA(His) (R03655, EC 6.1.1.21). Catalysed by histidyl-tRNA synthetase: C0Z10_06670.
- L-Isoleucine => L-Isoleucyl-tRNA(Ile). ATP + L-Isoleucine + tRNA(Ile) <=> AMP + Diphosphate + L-Isoleucyl-tRNA(Ile) (R03656, EC 6.1.1.5). Catalysed by isoleucyl-tRNA synthetase: C0Z10_11115.
- L-Leucine => L-Leucyl-tRNA. ATP + L-Leucine + tRNA(Leu) <=> AMP + Diphosphate + L-Leucyl-tRNA (R03657, EC 6.1.1.4). Catalysed by leucyl-tRNA synthetase: C0Z10_08015.
- L-Lysine => L-Lysyl-tRNA. ATP + L-Lysine + tRNA(Lys) <=> AMP + Diphosphate + L-Lysyl-tRNA (R03658, EC 6.1.1.6). Catalysed by lysyl-tRNA synthetase, class II: C0Z10_04330, lysS (C0Z10_11585).
- L-Methionine => L-Methionyl-tRNA. ATP + L-Methionine + tRNA(Met) <=> AMP + Diphosphate + L-Methionyl-tRNA (R03659, EC 6.1.1.10). Catalysed by methionyl-tRNA synthetase: C0Z10_03670.
- L-Methionyl-tRNA + 10-Formyltetrahydrofolate <=> Tetrahydrofolate + N-Formylmethionyl-tRNA (R03940, EC 2.1.2.9). Catalysed by methionyl-tRNA formyltransferase: C0Z10_06505.
- L-Phenylalanine => L-Phenylalanyl-tRNA(Phe). ATP + L-Phenylalanine + tRNA(Phe) <=> AMP + Diphosphate + L-Phenylalanyl-tRNA(Phe) (R03660, EC 6.1.1.20). Catalysed by phenylalanyl-tRNA synthetase alpha chain: C0Z10_09615; phenylalanyl-tRNA synthetase beta chain: C0Z10_09610.
- L-Proline => L-Prolyl-tRNA(Pro). ATP + L-Proline + tRNA(Pro) <=> AMP + Diphosphate + L-Prolyl-tRNA(Pro) (R03661, EC 6.1.1.15). Catalysed by prolyl-tRNA synthetase: C0Z10_04685.
- L-Serine => L-Seryl-tRNA(Ser). ATP + L-Serine + tRNA(Ser) <=> AMP + Diphosphate + L-Seryl-tRNA(Ser) (R03662, EC 6.1.1.11). Catalysed by seryl-tRNA synthetase: C0Z10_01075.
- L-Threonine => L-Threonyl-tRNA(Thr). ATP + L-Threonine + tRNA(Thr) <=> AMP + Diphosphate + L-Threonyl-tRNA(Thr) (R03663, EC 6.1.1.3). Catalysed by threonyl-tRNA synthetase: C0Z10_05915.
- L-Tryptophan => L-Tryptophanyl-tRNA(Trp). ATP + L-Tryptophan + tRNA(Trp) <=> AMP + Diphosphate + L-Tryptophanyl-tRNA(Trp) (R03664, EC 6.1.1.2). Catalysed by tryptophanyl-tRNA synthetase: trpS (C0Z10_05445).
- L-Valine => L-Valyl-tRNA(Val). ATP + L-Valine + tRNA(Val) <=> AMP + Diphosphate + L-Valyl-tRNA(Val) (R03665, EC 6.1.1.9). Catalysed by valyl-tRNA synthetase: valS (C0Z10_04395).
- L-Aspartate => L-Aspartyl-tRNA(Asp). tRNA(Asp) + L-Aspartate + ATP <=> L-Aspartyl-tRNA(Asp) + Diphosphate + AMP (R05577, EC 6.1.1.12). Catalysed by aspartyl-tRNA synthetase: C0Z10_06630.
- L-Glutamate => L-Glutamyl-tRNA(Glu). tRNA(Glu) + L-Glutamate + ATP <=> L-Glutamyl-tRNA(Glu) + Diphosphate + AMP (R05578, EC 6.1.1.17). Catalysed by glutamyl-tRNA synthetase: C0Z10_03030, C0Z10_05135.
- L-Serine => L-Seryl-tRNA(Sec). ATP + L-Serine + tRNA(Sec) <=> AMP + Diphosphate + L-Seryl-tRNA(Sec) (R08218, EC 6.1.1.11). Catalysed by seryl-tRNA synthetase: C0Z10_01075.

[Other genes on the map]
- C0Z10_07470: tRNA-Asn [K14220]
- C0Z10_09750: tRNA-Gln [K14223]
- C0Z10_02575: tRNA-Phe [K14231]
- C0Z10_01595: tRNA-Pro [K14232]
